# Amino sugar and nucleotide sugar metabolism - Leishmania sp. Namibia
KEGG pathway lein00520
Organism: Leishmania sp. Namibia (Eukaryotes > Protists > Euglenozoa > Kinetoplasts)
Projected from a reference pathway through KEGG orthologs, so not all of it need apply to this organism.
Class: Metabolism > Glycan biosynthesis and metabolism

UDP-GlcNAc biosynthesis, eukaryotes, Fru-6P => UDP-GlcNAc (module M00892, complete in this genome):
(1) D-Fructose 6-phosphate => D-Glucosamine 6-phosphate. L-Glutamine + D-Fructose 6-phosphate <=> L-Glutamate + D-Glucosamine 6-phosphate (R00768, EC 2.6.1.16). Catalysed by glutamine---fructose-6-phosphate transaminase (isomerizing): JIQ42_07795 (94191368).
(2) D-Glucosamine 6-phosphate => N-Acetyl-D-glucosamine 6-phosphate. Acetyl-CoA + D-Glucosamine 6-phosphate <=> CoA + N-Acetyl-D-glucosamine 6-phosphate (R02058, EC 2.3.1.4). Catalysed by glucosamine-phosphate N-acetyltransferase: JIQ42_03282 (94186967).
(3) N-Acetyl-D-glucosamine 6-phosphate <=> N-Acetyl-alpha-D-glucosamine 1-phosphate (R08193, EC 5.4.2.3). Catalysed by phosphoacetylglucosamine mutase: JIQ42_06618 (94190221).
(4) N-Acetyl-alpha-D-glucosamine 1-phosphate => UDP-N-acetyl-alpha-D-glucosamine. UTP + N-Acetyl-alpha-D-glucosamine 1-phosphate <=> Diphosphate + UDP-N-acetyl-alpha-D-glucosamine (R00416, EC 2.7.7.23). Catalysed by UDP-N-acetylglucosamine/UDP-N-acetylgalactosamine diphosphorylase: JIQ42_02059 (94185787).

UDP-Glc biosynthesis, Glc => UDP-Glc (module M00549, complete in this genome):
(1) alpha-D-Glucose => alpha-D-Glucose 6-phosphate. ATP + alpha-D-Glucose <=> ADP + alpha-D-Glucose 6-phosphate (R01786, EC 2.7.1.1, 2.7.1.2). Catalysed by hexokinase: JIQ42_05233 (94188871), JIQ42_05234 (94188872); glucokinase: JIQ42_00245 (94184016), JIQ42_00246 (94184017).
(2) alpha-D-Glucose 6-phosphate <=> D-Glucose 1-phosphate. D-Glucose 1-phosphate <=> alpha-D-Glucose 6-phosphate (R00959, EC 5.4.2.2). Catalysed by phosphoglucomutase: JIQ42_01713 (94185450), JIQ42_05278 (94188916).
(3) D-Glucose 1-phosphate <=> UDP-glucose. UTP + D-Glucose 1-phosphate <=> Diphosphate + UDP-glucose (R00289, EC 2.7.7.64, 2.7.7.9). Catalysed by UTP--glucose-1-phosphate uridylyltransferase: JIQ42_05898 (94189517); UDP-sugar pyrophosphorylase: JIQ42_07376 (94190962).

GDP-Man biosynthesis, Man => GDP-Man (module M01015, complete in this genome):
(1) D-Mannose => D-Mannose 6-phosphate. ATP + D-Mannose <=> ADP + D-Mannose 6-phosphate (R01326, EC 2.7.1.1). Catalysed by hexokinase: JIQ42_05233, JIQ42_05234.
(2) D-Mannose 6-phosphate <=> D-Mannose 1-phosphate (R01818, EC 5.4.2.8). Catalysed by phosphomannomutase: JIQ42_00205 (94183980).
(3) D-Mannose 1-phosphate <=> GDP-mannose. GTP + D-Mannose 1-phosphate <=> Diphosphate + GDP-mannose (R00885, EC 2.7.7.13). Catalysed by mannose-1-phosphate guanylyltransferase: JIQ42_06160 (94189779).

UDP-Galf biosynthesis, UDP-Glc => UDP-Galf (module M01004, complete in this genome):
(1) UDP-glucose <=> UDP-alpha-D-galactose (R00291, EC 5.1.3.2). Catalysed by UDP-glucose 4-epimerase: JIQ42_02035 (94185763).
(2) UDP-alpha-D-galactose <=> UDP-alpha-D-galactofuranose (R00505, EC 5.4.99.9). Catalysed by UDP-galactopyranose mutase: JIQ42_05818 (94189438).

GDP-L-Fuc biosynthesis, L-Fuc => GDP-L-Fuc (module M01001, complete in this genome):
(1) L-Fucose => L-Fucose 1-phosphate. ATP + L-Fucose <=> ADP + L-Fucose 1-phosphate (R03161, EC 2.7.1.52). Catalysed by arabinokinase / fucokinase / arabinose-1-phosphate guanylyltransferase / fucose-1-phosphate guanylyltransferase: JIQ42_06013 (94189632).
(2) L-Fucose 1-phosphate <=> GDP-L-fucose. GTP + L-Fucose 1-phosphate <=> Diphosphate + GDP-L-fucose (R01951, EC 2.7.7.30). Catalysed by arabinokinase / fucokinase / arabinose-1-phosphate guanylyltransferase / fucose-1-phosphate guanylyltransferase: JIQ42_06013.

Further reactions:
  N-Acetyl-alpha-D-galactosamine 1-phosphate <=> UDP-N-acetyl-D-galactosamine. UTP + N-Acetyl-alpha-D-galactosamine 1-phosphate <=> Diphosphate + UDP-N-acetyl-D-galactosamine (R10183, EC 2.7.7.83). Catalysed by UDP-N-acetylglucosamine/UDP-N-acetylgalactosamine diphosphorylase: JIQ42_02059.
  D-Fructose 6-phosphate <=> D-Mannose 6-phosphate. D-Mannose 6-phosphate <=> D-Fructose 6-phosphate (R00772, EC 5.3.1.8). Catalysed by mannose-6-phosphate isomerase: JIQ42_02319 (94186039).
  alpha-D-Galactose => alpha-D-Galactose 1-phosphate. ATP + alpha-D-Galactose <=> ADP + alpha-D-Galactose 1-phosphate (R01092, EC 2.7.1.6). Catalysed by galactokinase: JIQ42_01048 (94184797).
  beta-L-Arabinose 1-phosphate <=> UDP-L-arabinose. UTP + beta-L-Arabinose 1-phosphate <=> Diphosphate + UDP-L-arabinose (R03077, EC 2.7.7.64). Catalysed by UDP-sugar pyrophosphorylase: JIQ42_07376.
  D-Glucuronate 1-phosphate <=> UDP-glucuronate. UTP + D-Glucuronate 1-phosphate <=> Diphosphate + UDP-glucuronate (R01381, EC 2.7.7.64). Catalysed by UDP-sugar pyrophosphorylase: JIQ42_07376.
  D-Glucosamine 6-phosphate => D-Fructose 6-phosphate. D-Glucosamine 6-phosphate + H2O <=> D-Fructose 6-phosphate + Ammonia (R00765, EC 3.5.99.6). Catalysed by glucosamine-6-phosphate deaminase: JIQ42_02506 (94186225).
  N-Acetyl-D-glucosamine 6-phosphate => D-Glucosamine 6-phosphate. N-Acetyl-D-glucosamine 6-phosphate + H2O <=> D-Glucosamine 6-phosphate + Acetate (R02059, EC 3.5.1.25). Catalysed by N-acetylglucosamine-6-phosphate deacetylase: JIQ42_00002 (94183783).
  D-Glucosamine => D-Glucosamine 6-phosphate. ATP + D-Glucosamine <=> ADP + D-Glucosamine 6-phosphate (R01961, EC 2.7.1.1). Catalysed by hexokinase: JIQ42_05233, JIQ42_05234.
  alpha-D-Glucose 6-phosphate <=> beta-D-Fructose 6-phosphate (R02740, EC 5.3.1.9). Catalysed by glucose-6-phosphate isomerase: JIQ42_08360 (94191915).
  alpha-D-Glucose 6-phosphate <=> D-Fructose 6-phosphate (R13199, EC 5.3.1.9). Catalysed by glucose-6-phosphate isomerase: JIQ42_08360.
  alpha-D-Galactose 1-phosphate <=> UDP-alpha-D-galactose. UTP + alpha-D-Galactose 1-phosphate <=> Diphosphate + UDP-alpha-D-galactose (R00502, EC 2.7.7.64). Catalysed by UDP-sugar pyrophosphorylase: JIQ42_07376.
  D-Fructose => D-Fructose 6-phosphate. ATP + D-Fructose <=> ADP + D-Fructose 6-phosphate (R00760, EC 2.7.1.1). Catalysed by hexokinase: JIQ42_05233, JIQ42_05234.
  alpha-D-Xylose 1-phosphate <=> UDP-D-xylose. UTP + alpha-D-Xylose 1-phosphate <=> Diphosphate + UDP-D-xylose (R01471, EC 2.7.7.64). Catalysed by UDP-sugar pyrophosphorylase: JIQ42_07376.
  D-Arabinose => alpha-D-Arabinopyranose 1-phosphate. ATP + D-Arabinose <=> ADP + alpha-D-Arabinopyranose 1-phosphate (R12824, EC 2.7.1.-). Catalysed by arabinokinase / fucokinase / arabinose-1-phosphate guanylyltransferase / fucose-1-phosphate guanylyltransferase: JIQ42_06013.
  alpha-D-Arabinopyranose 1-phosphate <=> GDP-D-arabinopyranose. GTP + alpha-D-Arabinopyranose 1-phosphate <=> Diphosphate + GDP-D-arabinopyranose (R12825, EC 2.7.7.-). Catalysed by arabinokinase / fucokinase / arabinose-1-phosphate guanylyltransferase / fucose-1-phosphate guanylyltransferase: JIQ42_06013.

Modules complete in this genome:
  UDP-Glc biosynthesis, Glc => UDP-Glc (M00549)
  UDP-GlcNAc biosynthesis, eukaryotes, Fru-6P => UDP-GlcNAc (M00892)
  UDP-Galf biosynthesis, UDP-Glc => UDP-Galf (M01004)
  GDP-Man biosynthesis, Man => GDP-Man (M01015)
  GDP-L-Fuc biosynthesis, L-Fuc => GDP-L-Fuc (M01001)
  GDP-Man biosynthesis, Fru-6P => GDP-Man (M01000)
